# Cell cycle organisation > germline development > male germ cell division

Organism: Hordeum vulgare
Source: MapMan bin assignment (PLAZA 5.0)

Cell cycle organisation > germline development > male germ cell division > transcription factor (DUO1) (2):
- Horvu_MOREX_2H01G599100
- Horvu_MOREX_7H01G312500

Cell cycle organisation > germline development > male germ cell division > regulatory factor (DAZ) (1):
- Horvu_MOREX_1H01G260100

Cell cycle organisation > germline development > male germ cell division > regulatory factor (DUO3) (1):
- Horvu_MOREX_7H01G176200

Cell cycle organisation > germline development > male germ cell division > E3 ubiquitin protein ligase (APD) (1):
Horvu_MOREX_1H01G487800

Identifier: 13.7.1
Parent bin: Cell cycle organisation > germline development
Child terms with annotated genes: Cell cycle organisation > germline development > male germ cell division > transcription factor (DUO1) (2); Cell cycle organisation > germline development > male germ cell division > regulatory factor (DAZ) (1); Cell cycle organisation > germline development > male germ cell division > regulatory factor (DUO3) (1); Cell cycle organisation > germline development > male germ cell division > E3 ubiquitin protein ligase (APD) (1)
